Organism: Setaria viridis
Source: MapMan bin assignment (PLAZA 5.0)

Genes assigned to this bin (2):
- LOC117848984 (gibberellin 3-beta-dioxygenase 1)
- LOC117855336 (gibberellin 3-beta-dioxygenase 2)

MapMan bin: Phytohormone action > gibberellin > biosynthesis > gibberellin 3-oxidase
Identifier: 11.6.1.6
Parent bin: Phytohormone action > gibberellin > biosynthesis
